Organism: Waltera intestinalis. Proteins placed by automatic annotation (unreviewed entries).

Member: galactokinase (EC 2.7.1.6). Genes: galK (FYJ59_09230, A0A6L5YJ44)
  alpha-D-galactose + ATP = alpha-D-galactose 1-phosphate + ADP + H(+) [RHEA:13553]
Member: UDP-glucose--hexose-1-phosphate uridylyltransferase (EC 2.7.7.12). Genes: galT (FYJ59_09225, A0A6L5YJG7)
  alpha-D-galactose 1-phosphate + UDP-alpha-D-glucose = alpha-D-glucose 1-phosphate + UDP-alpha-D-galactose [RHEA:13989]
Member: UDP-glucose 4-epimerase (EC 5.1.3.2). Genes: galE (FYJ59_04590, A0A6L5YIP3)
  UDP-alpha-D-glucose = UDP-alpha-D-galactose [RHEA:22168]

Pathway: galactose metabolism (carbohydrate metabolism) in Waltera intestinalis.
